# Protein homeostasis > ubiquitin-proteasome system > N-degron pathways

Organism: Triticum turgidum
Source: MapMan bin assignment (PLAZA 5.0)

Protein homeostasis > ubiquitin-proteasome system > N-degron pathways > Ac/N-degron pathway (20):
TRITD1Av1G192280 TRITD1Av1G225860 TRITD1Av1G225920 TRITD1Av1G225930 TRITD1Av1G225990 TRITD1Bv1G182760 TRITD1Bv1G223630 TRITD1Bv1G223640 TRITD1Bv1G223690 TRITD1Bv1G223720 TRITD1Bv1G223790 TRITD3Bv1G279400 TRITD4Av1G061990 TRITD4Bv1G114330 TRITD7Av1G049850 TRITD7Av1G182030 TRITD7Av1G269170 TRITD7Bv1G023420 TRITD7Bv1G142740 TRITD7Bv1G221330

Protein homeostasis > ubiquitin-proteasome system > N-degron pathways > Arg/N-degron pathway (27):
TRITD1Av1G156210, TRITD1Av1G172970, TRITD1Av1G227890, TRITD1Bv1G142660, TRITD1Bv1G158060, TRITD1Bv1G200330, TRITD1Bv1G225780, TRITD2Av1G282180, TRITD2Bv1G248810, TRITD3Av1G019850, TRITD3Av1G020250, TRITD3Bv1G023580, TRITD3Bv1G023810, TRITD3Bv1G083910, TRITD5Av1G009970, TRITD5Av1G009990, TRITD5Av1G010030, TRITD5Av1G132440, TRITD5Bv1G008010, TRITD5Bv1G008040, TRITD5Bv1G111400, TRITD6Av1G144830, TRITD6Av1G168300, TRITD6Bv1G133870, TRITD6Bv1G154040,
TRITD7Av1G216400, TRITD7Bv1G165480

Protein homeostasis > ubiquitin-proteasome system > N-degron pathways > Pro/N-degron pathway (31):
TRITD7Bv1G119380 TRITD1Bv1G093790 TRITD4Av1G028830 TRITD6Bv1G115690 TRITD7Av1G198700 TRITD6Av1G160680 TRITD3Bv1G200170 TRITD6Bv1G147120 TRITD3Bv1G005880 TRITD7Bv1G147100 TRITD4Av1G103230 TRITD6Av1G105180 TRITD5Bv1G252460 TRITD4Av1G226680 TRITD5Av1G038820 TRITD3Av1G001290 TRITD3Bv1G019960 TRITD1Bv1G087830 TRITD3Bv1G050320 TRITD4Bv1G180150 TRITD1Bv1G056190 TRITD1Av1G090350 TRITD4Bv1G071920 TRITD1Av1G087180 TRITD1Av1G043290
TRITD3Av1G042300 TRITD3Av1G017000 TRITD7Av1G161580 TRITD4Bv1G140580 TRITD5Bv1G036390 TRITD4Av1G206090

Identifier: 19.2.1
Parent bin: Protein homeostasis > ubiquitin-proteasome system
Child terms with annotated genes: Protein homeostasis > ubiquitin-proteasome system > N-degron pathways > Ac/N-degron pathway (20); Protein homeostasis > ubiquitin-proteasome system > N-degron pathways > Arg/N-degron pathway (27); Protein homeostasis > ubiquitin-proteasome system > N-degron pathways > Pro/N-degron pathway (31)
